76258.3 (emmamglass/ProbioticsAndWomensHealth): Alanine, aspartate and glutamate metabolism
Organism: Vibrio rumoiensis
24 reactions and 29 genes.
The model file names no subsystems; reactions are grouped by the subsystem or pathway that their identifiers have in BiGG, VMH, KEGG or MetaCyc, so a group may be only a fragment of its pathway.
Identifiers like hgn:E6W36_08880 are KEGG genes, often of other species, which seem to stand in for this genome's matching genes.

reaction | equation | compartment | EC | gene rule | PMID
2-Oxosuccinamate amidohydrolase | 2-Oxosuccinamate + H2O <=> NH3 + Oxaloacetate | cytosol | 3.5.1.-, 3.5.1.3 | hgn:E6W36_08880 or phx:KGNDJEFE_02121 | -
2-oxoglutarate-glutamate aminotransferase | 2-Oxoglutarate + L-Aspartate <=> L-Glutamate + Oxaloacetate | cytosol | 2.6.1.1 | vcy:IX92_19790 | -
Glucosamine--Fructose-6-Phosphate Aminotransferase (Isomerizing) | L-Glutamine + D-fructose-6-phosphate <=> D-Glucosamine phosphate + L-Glutamate | cytosol | 2.6.1.16 | van:VAA_00175 | -
Glutamate-Ammonia Ligase | ATP + NH3 + L-Glutamate => ADP + Phosphate + L-Glutamine + H+ | cytosol | 6.3.1.2 | vpa:VP0121 | -
GLUN | H2O + L-Glutamine => NH3 + L-Glutamate | cytosol | 3.5.1.2, 3.5.1.38, 6.3.5.4 | haxi:HAALTHF_04080n or vas:GT360_02105 or vta:A2644 or vpa:VP0471 | -
ALT | 2-Oxoglutarate + L-Alanine <=> Pyruvate + L-Glutamate | cytosol | 2.6.1.2 | vta:A1987 | -
L-Alanine:NAD+ oxidoreductase (deaminating) | H2O + NAD + L-Alanine <=> NADH + NH3 + Pyruvate + H+ | cytosol | 1.4.1.1 | vpf:M634_07440 or nao:Y958_17155 | -
Alanine--Glyoxylate Aminotransferase | L-Alanine + Glyoxalate <=> Pyruvate + Glycine | cytosol | 2.6.1.44 | vfl:AL536_18835 | -
L-Glutamate:NAD+ oxidoreductase (deaminating) | H2O + NAD + L-Glutamate <=> NADH + NH3 + 2-Oxoglutarate + H+ | cytosol | 1.4.1.2, 1.4.1.3, 1.4.1.4 | vcy:IX92_06860 | -
2-Oxoglutaramate amidohydrolase | 2-Oxoglutaramate + H2O <=> NH3 + 2-Oxoglutarate | cytosol | 3.5.1.-, 3.5.1.111, 3.5.1.3 | hgn:E6W36_08880 or phx:KGNDJEFE_02121 | -
GOGAT | NADP + 2 L-Glutamate <=> NADPH + 2-Oxoglutarate + L-Glutamine + H+ | cytosol | 1.4.1.13 | vfi:VF_2124 or vfi:VF_2125 | -
Glutamate Dehydrogenase 2 | H2O + NADP + L-Glutamate <=> NADPH + NH3 + 2-Oxoglutarate + H+ | cytosol | 1.4.1.3, 1.4.1.4 | vfi:VF_2124 or vag:N646_4076 or vfi:VF_2125 | -
AS | H2O + ATP + L-Aspartate + L-Glutamine => L-Asparagine + PPi + AMP + L-Glutamate + 2 H+ | cytosol | 6.3.5.4 | vni:VIBNI_A2595 | -
GLUDC | L-Glutamate + H+ => GABA + CO2 | cytosol | 4.1.1.15 | pspi:PS2015_1026 | -
(S)-1-Pyrroline-5-Carboxylate:Nadp+ Oxidoreductase | 2 H2O + NADP + 1-Pyrroline-5-carboxylate <=> NADPH + L-Glutamate + H+ | cytosol | 1.5.1.12 | fad:CDH04_05895 or vtu:IX91_22020 | -
1-Pyrroline-5-Carboxylate Dehydrogenase | 2 H2O + NAD + 1-Pyrroline-5-carboxylate <=> NADH + L-Glutamate + H+ | cytosol | 1.5.1.12 | fad:CDH04_05895 or vtu:IX91_22020 | -
ASNN | H2O + L-Asparagine => NH3 + L-Aspartate | cytosol | 3.5.1.1, 3.5.1.38 | vvu:VV1_3135 | -
L-Aspartate ammonia-lyase | L-Aspartate <=> NH3 + Fumarate | cytosol | 3.5.1.38, 4.3.1.1 | nev:NTE_00759 or vcc:FAZ90_01030 | -
2-(Nomega-L-arginino)succinate arginine-lyase (fumarate-forming) | L-Argininosuccinate <=> L-Arginine + Fumarate | cytosol | 4.3.2.1 | vbr:A6E01_01040 | -
Aspartate Racemase | L-Aspartate <=> D-Aspartate | cytosol | 5.1.1.13 | dps:DP1920 | -
L-ASPARTATE-OXIDASE-RXN | H2O + O2 + L-Aspartate => NH3 + H2O2 + Oxaloacetate | cytosol | 1.4.3.16, 1.4.3.2 | vtu:IX91_12860 | -
ARGSS | ATP + L-Aspartate + Citrulline => PPi + AMP + 2 H+ + L-Argininosuccinate | cytosol | 6.3.4.5 | vas:GT360_01325 | -
Succinate-Semialdehyde Dehydrogenase (Nad(P)+) | 4-Oxobutanoate + H2O + NADP <=> NADPH + Succinate + 2 H+ | cytosol | 1.2.1.16, 1.2.1.79 | vfu:vfu_A02169 | -
Succinate-semialdehyde dehydrogenase | H2O + NAD + 4-Oxobutanoate <=> NADH + Succinate + 2 H+ | cytosol | 1.2.1.16, 1.2.1.24 | vfu:vfu_A02169 | -

Genes: van:VAA_00175, vpa:VP0121, haxi:HAALTHF_04080n, vas:GT360_02105, vta:A2644, vpa:VP0471, nev:NTE_00759, vcc:FAZ90_01030, hgn:E6W36_08880, phx:KGNDJEFE_02121, vta:A1987, vcy:IX92_06860, dps:DP1920, vfi:VF_2124, vfi:VF_2125, vag:N646_4076, vcy:IX92_19790, vpf:M634_07440, nao:Y958_17155, pspi:PS2015_1026, vtu:IX91_12860, vbr:A6E01_01040, vni:VIBNI_A2595, vas:GT360_01325, fad:CDH04_05895, vtu:IX91_22020, vfu:vfu_A02169, vvu:VV1_3135, vfl:AL536_18835